Pathway: Polycomb repressive complex - Colletotrichum lupini
KEGG pathway clup03083
Organism: Colletotrichum lupini (Eukaryotes > Fungi > Ascomycetes > Sordariomycetes)
Derived from the reference map by orthology, which does not show that the pathway is active here.
Only part of this genome's gene assignments is listed here.
Class: Genetic Information Processing > Chromosome

[Genes]
- CLUP02_13278: histone deacetylase [K06067; EC 3.5.1.98]
- CLUP02_08180: ubiquitin carboxyl-terminal hydrolase [K11838; EC 3.4.19.12]
- CLUP02_08634: pre-rRNA-processing protein IPI1 [K14827]
